Organism: Miscanthus sinensis
Source: MapMan bin assignment (PLAZA 5.0)

Genes assigned to this bin (2):
- Misin01G033000
- Misin02G019500

MapMan bin: Protein biosynthesis > organelle machinery > mitochondrial ribosome > large ribosomal subunit proteome > component mtRPL36
Identifier: 17.7.1.1.29
Parent bin: Protein biosynthesis > organelle machinery > mitochondrial ribosome > large ribosomal subunit proteome
